Pathway: Purine metabolism - Thermoleptolyngbya oregonensis
KEGG pathway tog00230
Organism: Thermoleptolyngbya oregonensis (Prokaryotes > Bacteria > Cyanobacteriota > Thermoleptolyngbya)
The steps and any description are KEGG's general ones. This genome's genes are matched to them by orthology.
Class: Metabolism > Nucleotide metabolism

[De novo purine biosynthesis, PRPP + glutamine => IMP (module M00048, complete in this genome)]
Step 1: 5-Phospho-alpha-D-ribose 1-diphosphate + L-Glutamine => 5-Phosphoribosylamine. 5-Phosphoribosylamine + Diphosphate + L-Glutamate <=> L-Glutamine + 5-Phospho-alpha-D-ribose 1-diphosphate + H2O (R01072, EC 2.4.2.14). Catalysed by amidophosphoribosyltransferase: HNI00_00100.
Step 2: 5-Phosphoribosylamine => 5'-Phosphoribosylglycinamide. ATP + 5-Phosphoribosylamine + Glycine <=> ADP + Orthophosphate + 5'-Phosphoribosylglycinamide (R04144, EC 6.3.4.13). Catalysed by phosphoribosylamine---glycine ligase: purD (HNI00_04295).
Step 3: 5'-Phosphoribosylglycinamide => 5'-Phosphoribosyl-N-formylglycinamide. 10-Formyltetrahydrofolate + 5'-Phosphoribosylglycinamide <=> Tetrahydrofolate + 5'-Phosphoribosyl-N-formylglycinamide (R04325, EC 2.1.2.2). Catalysed by phosphoribosylglycinamide formyltransferase 1: HNI00_00630.
Step 4: 5'-Phosphoribosyl-N-formylglycinamide => 2-(Formamido)-N1-(5'-phosphoribosyl)acetamidine. ATP + 5'-Phosphoribosyl-N-formylglycinamide + L-Glutamine + H2O <=> ADP + Orthophosphate + 2-(Formamido)-N1-(5'-phosphoribosyl)acetamidine + L-Glutamate (R04463, EC 6.3.5.3). Catalysed by phosphoribosylformylglycinamidine synthase subunit PurS: purS (HNI00_02140); phosphoribosylformylglycinamidine synthase subunit PurQ / glutaminase: purQ (HNI00_02135); phosphoribosylformylglycinamidine synthase subunit PurL: purL (HNI00_00095).
Step 5: 2-(Formamido)-N1-(5'-phosphoribosyl)acetamidine => Aminoimidazole ribotide. ATP + 2-(Formamido)-N1-(5'-phosphoribosyl)acetamidine <=> ADP + Orthophosphate + Aminoimidazole ribotide (R04208, EC 6.3.3.1). Catalysed by phosphoribosylformylglycinamidine cyclo-ligase: HNI00_16230.
Step 6: Aminoimidazole ribotide => 5-Carboxyamino-1-(5-phospho-D-ribosyl)imidazole. ATP + Aminoimidazole ribotide + HCO3- <=> ADP + Orthophosphate + 5-Carboxyamino-1-(5-phospho-D-ribosyl)imidazole (R07404, EC 6.3.4.18). Catalysed by 5-(carboxyamino)imidazole ribonucleotide synthase: HNI00_14625.
Step 7: 5-Carboxyamino-1-(5-phospho-D-ribosyl)imidazole <=> 1-(5-Phospho-D-ribosyl)-5-amino-4-imidazolecarboxylate (R07405, EC 5.4.99.18). Catalysed by 5-(carboxyamino)imidazole ribonucleotide mutase: purE (HNI00_00425).
Step 8: 1-(5-Phospho-D-ribosyl)-5-amino-4-imidazolecarboxylate <=> 1-(5'-Phosphoribosyl)-5-amino-4-(N-succinocarboxamide)-imidazole. ATP + 1-(5-Phospho-D-ribosyl)-5-amino-4-imidazolecarboxylate + L-Aspartate <=> ADP + Orthophosphate + 1-(5'-Phosphoribosyl)-5-amino-4-(N-succinocarboxamide)-imidazole (R04591, EC 6.3.2.6). Catalysed by phosphoribosylaminoimidazole-succinocarboxamide synthase: HNI00_11655.
Step 9: 1-(5'-Phosphoribosyl)-5-amino-4-(N-succinocarboxamide)-imidazole <=> 1-(5'-Phosphoribosyl)-5-amino-4-imidazolecarboxamide. 1-(5'-Phosphoribosyl)-5-amino-4-(N-succinocarboxamide)-imidazole <=> Fumarate + 1-(5'-Phosphoribosyl)-5-amino-4-imidazolecarboxamide (R04559, EC 4.3.2.2). Catalysed by adenylosuccinate lyase: HNI00_16240.
Step 10: 1-(5'-Phosphoribosyl)-5-amino-4-imidazolecarboxamide => 1-(5'-Phosphoribosyl)-5-formamido-4-imidazolecarboxamide. 10-Formyltetrahydrofolate + 1-(5'-Phosphoribosyl)-5-amino-4-imidazolecarboxamide <=> Tetrahydrofolate + 1-(5'-Phosphoribosyl)-5-formamido-4-imidazolecarboxamide (R04560, EC 2.1.2.3). Catalysed by phosphoribosylaminoimidazolecarboxamide formyltransferase / IMP cyclohydrolase: purH (HNI00_03465).
Step 11: 1-(5'-Phosphoribosyl)-5-formamido-4-imidazolecarboxamide <=> IMP. IMP + H2O <=> 1-(5'-Phosphoribosyl)-5-formamido-4-imidazolecarboxamide (R01127, EC 3.5.4.10). Catalysed by phosphoribosylaminoimidazolecarboxamide formyltransferase / IMP cyclohydrolase: purH.

[Adenine ribonucleotide degradation, AMP => Urate (module M00958, complete in this genome)]
Step 1: AMP => IMP. Reaction R00181. No gene is listed for this step.
Step 2: IMP => Inosine. IMP + H2O <=> Inosine + Orthophosphate (R01126, EC 3.1.3.5). Catalysed by 5'/3'-nucleotidase: surE (HNI00_07890), surE (HNI00_18725).
Step 3: From the substrate of step 1: AMP => Adenosine. AMP + H2O <=> Adenosine + Orthophosphate (R00183, EC 3.1.3.5). Catalysed by 5'/3'-nucleotidase: surE.
Step 4: Adenosine => Inosine. Adenosine + H2O <=> Inosine + Ammonia (R01560, EC 3.5.4.4). Catalysed by adenosine deaminase: HNI00_01640; purine-nucleoside/S-methyl-5'-thioadenosine phosphorylase / adenosine deaminase: pgeF (HNI00_20985).
Step 5: Inosine <=> Hypoxanthine. Inosine + Orthophosphate <=> Hypoxanthine + alpha-D-Ribose 1-phosphate (R01863, EC 2.4.2.1). Catalysed by purine-nucleoside/S-methyl-5'-thioadenosine phosphorylase / adenosine deaminase: pgeF.
Step 6: Hypoxanthine => Xanthine. Hypoxanthine + NAD+ + H2O <=> Xanthine + NADH + H+ (R01768, EC 1.17.1.4). Catalysed by xanthine dehydrogenase small subunit: xdhA (HNI00_10060); xanthine dehydrogenase large subunit: xdhB (HNI00_10055).
Step 7: Xanthine => Urate. Xanthine + NAD+ + H2O <=> Urate + NADH + H+ (R02103, EC 1.17.1.4). Catalysed by xanthine dehydrogenase small subunit: xdhA; xanthine dehydrogenase large subunit: xdhB.

[Guanine ribonucleotide biosynthesis, IMP => GDP,GTP (module M00050, complete in this genome)]
Step 1: IMP => Xanthosine 5'-phosphate. IMP + NAD+ + H2O <=> Xanthosine 5'-phosphate + NADH + H+ (R01130, EC 1.1.1.205). Catalysed by IMP dehydrogenase: HNI00_05755.
Step 2: Xanthosine 5'-phosphate => GMP. ATP + Xanthosine 5'-phosphate + Ammonia <=> AMP + Diphosphate + GMP (R01230, EC 6.3.5.2). Catalysed by GMP synthase (glutamine-hydrolysing): guaA (HNI00_08590). Alternatively: ATP + Xanthosine 5'-phosphate + L-Glutamine + H2O <=> AMP + Diphosphate + GMP + L-Glutamate (R01231, EC 6.3.5.2). Catalysed by GMP synthase (glutamine-hydrolysing): guaA.
Step 3: GMP <=> GDP. ATP + GMP <=> ADP + GDP (R00332, EC 2.7.4.8). Catalysed by guanylate kinase: gmk (HNI00_05485).
Step 4: GDP <=> GTP. ATP + GDP <=> ADP + GTP (R00330, EC 2.7.4.6). Catalysed by nucleoside-diphosphate kinase: ndk (HNI00_09730).

[Adenine ribonucleotide biosynthesis, IMP => ADP,ATP (module M00049, complete in this genome)]
Step 1: IMP => N6-(1,2-Dicarboxyethyl)-AMP. GTP + IMP + L-Aspartate <=> GDP + Orthophosphate + N6-(1,2-Dicarboxyethyl)-AMP (R01135, EC 6.3.4.4). Catalysed by adenylosuccinate synthase: HNI00_01645.
Step 2: N6-(1,2-Dicarboxyethyl)-AMP => AMP. N6-(1,2-Dicarboxyethyl)-AMP <=> Fumarate + AMP (R01083, EC 4.3.2.2). Catalysed by adenylosuccinate lyase: HNI00_16240.
Step 3: AMP <=> ADP. ATP + AMP <=> 2 ADP (R00127, EC 2.7.4.3). Catalysed by adenylate kinase: HNI00_07125.
Step 4: ADP <=> ATP. ATP + NDP <=> ADP + Nucleoside triphosphate (R00331, EC 2.7.4.6). Catalysed by nucleoside-diphosphate kinase: ndk.

[Guanine ribonucleotide degradation, GMP => Urate (module M00959, complete in this genome)]
Step 1: GMP => Guanosine. GMP + H2O <=> Guanosine + Orthophosphate (R01227, EC 3.1.3.5). Catalysed by 5'/3'-nucleotidase: surE.
Step 2: Guanosine <=> Guanine. Guanosine + Orthophosphate <=> Guanine + alpha-D-Ribose 1-phosphate (R02147, EC 2.4.2.1). Catalysed by purine-nucleoside/S-methyl-5'-thioadenosine phosphorylase / adenosine deaminase: pgeF.
Step 3: Guanine => Xanthine. Guanine + H2O <=> Xanthine + Ammonia (R01676, EC 3.5.4.3). Catalysed by guanine deaminase: guaD (HNI00_10280).
Step 4: Xanthine => Urate. Reaction R02103 (xdhA, xdhB), as in step 7 of module M00958.

[Purine degradation, xanthine => urea (module M00546, partly present)]
Step 1: Xanthine => Urate. Reaction R02103 (xdhA, xdhB), as in step 7 of module M00958.
Step 2: Urate => 5-Hydroxyisourate. Urate + NADH + H+ + Oxygen <=> 5-Hydroxyisourate + NAD+ + H2O (R09514, EC 1.14.13.113). Catalysed by FAD-dependent urate hydroxylase: hpxO (HNI00_16865).
Step 3: 5-Hydroxyisourate => 5-Hydroxy-2-oxo-4-ureido-2,5-dihydro-1H-imidazole-5-carboxylate. 5-Hydroxyisourate + H2O <=> 5-Hydroxy-2-oxo-4-ureido-2,5-dihydro-1H-imidazole-5-carboxylate (R06601, EC 3.5.2.17). Catalysed by 5-hydroxyisourate hydrolase: uraH (HNI00_16870).
Step 4: 5-Hydroxy-2-oxo-4-ureido-2,5-dihydro-1H-imidazole-5-carboxylate => (S)-Allantoin. 5-Hydroxy-2-oxo-4-ureido-2,5-dihydro-1H-imidazole-5-carboxylate <=> (S)-Allantoin + CO2 (R06604, EC 4.1.1.97). Catalysed by 2-oxo-4-hydroxy-4-carboxy-5-ureidoimidazoline decarboxylase: uraD (HNI00_16625).
Step 5: (S)-Allantoin <=> Allantoate. (S)-Allantoin + H2O <=> Allantoate (R02425, EC 3.5.2.5). Catalysed by allantoinase: puuE (HNI00_12370).
Step 6: Allantoate <=> Urea. Reaction R02422. No gene is listed for this step.

[Further reactions]
  D-Ribose 5-phosphate => 5-Phospho-alpha-D-ribose 1-diphosphate. ATP + D-Ribose 5-phosphate <=> AMP + 5-Phospho-alpha-D-ribose 1-diphosphate (R01049, EC 2.7.6.1). Catalysed by ribose-phosphate pyrophosphokinase: HNI00_03040.
  1-(5'-Phosphoribosyl)-5-amino-4-imidazolecarboxamide <=> 5-Amino-4-imidazolecarboxyamide. 1-(5'-Phosphoribosyl)-5-amino-4-imidazolecarboxamide + Diphosphate <=> 5-Amino-4-imidazolecarboxyamide + 5-Phospho-alpha-D-ribose 1-diphosphate (R04378, EC 2.4.2.7). Catalysed by adenine phosphoribosyltransferase: HNI00_02465.
  dAMP <=> dADP. ATP + dAMP <=> ADP + dADP (R01547, EC 2.7.4.3). Catalysed by adenylate kinase: HNI00_07125.
  dADP <=> dATP. ATP + dADP <=> ADP + dATP (R01137, EC 2.7.4.6). Catalysed by nucleoside-diphosphate kinase: ndk.
  dAMP <=> Deoxyadenosine. dAMP + H2O <=> Deoxyadenosine + Orthophosphate (R02088, EC 3.1.3.5). Catalysed by 5'/3'-nucleotidase: surE.
  Deoxyadenosine => Deoxyinosine. Deoxyadenosine + H2O <=> Deoxyinosine + Ammonia (R02556, EC 3.5.4.4). Catalysed by adenosine deaminase: HNI00_01640.
  AMP <=> Adenine. AMP + Diphosphate <=> Adenine + 5-Phospho-alpha-D-ribose 1-diphosphate (R00190, EC 2.4.2.7). Catalysed by adenine phosphoribosyltransferase: HNI00_02465.
  Adenosine <=> Adenine. Adenosine + Orthophosphate <=> Adenine + alpha-D-Ribose 1-phosphate (R01561, EC 2.4.2.1). Catalysed by purine-nucleoside/S-methyl-5'-thioadenosine phosphorylase / adenosine deaminase: pgeF.
  Xanthosine 5'-phosphate => Xanthosine. Xanthosine 5'-phosphate + H2O <=> Xanthosine + Orthophosphate (R02719, EC 3.1.3.5). Catalysed by 5'/3'-nucleotidase: surE.
  (S)-Allantoin <=> (R)(-)-Allantoin (R03925, EC 5.1.99.3). Catalysed by allantoin racemase: HNI00_16850.
  Urea => HCO3- + Ammonia. Urea + 2 H2O <=> HCO3- + 2 Ammonia (R13420, EC 3.5.1.5). Catalysed by urease subunit alpha: ureC (HNI00_17930); urease subunit beta: HNI00_00190; urease subunit gamma: ureA (HNI00_00185).
  P1,P4-Bis(5'-adenosyl)tetraphosphate => ATP. P1,P4-Bis(5'-adenosyl)tetraphosphate + H2O <=> ATP + AMP (R00184, EC 3.6.1.17). Catalysed by bis(5'-nucleosidyl)-tetraphosphatase: HNI00_19085.
  ATP => 3',5'-Cyclic AMP. ATP <=> 3',5'-Cyclic AMP + Diphosphate (R00089, EC 4.6.1.1). Catalysed by adenylate cyclase: HNI00_00925, HNI00_02315, HNI00_02550, HNI00_05695, HNI00_08280, HNI00_20100.
  3',5'-Cyclic AMP => AMP. 3',5'-Cyclic AMP + H2O <=> AMP (R00191, EC 3.1.4.53). Catalysed by 3',5'-cyclic-AMP phosphodiesterase: cpdA (HNI00_04480).
  ATP => dATP. dATP + Thioredoxin disulfide + H2O <=> ATP + Thioredoxin (R02014, EC 1.17.4.2). Catalysed by ribonucleotide reductase, class II: nrdJ (HNI00_10960).
  dGDP <=> dGTP. ATP + dGDP <=> ADP + dGTP (R01857, EC 2.7.4.6). Catalysed by nucleoside-diphosphate kinase: ndk.
  dGTP => dGMP. dGTP + H2O <=> dGMP + Diphosphate (R01855, EC 3.6.1.-). Catalysed by XTP/dITP diphosphohydrolase: rdgB (HNI00_13690).
  dGMP <=> Deoxyguanosine. dGMP + H2O <=> Deoxyguanosine + Orthophosphate (R01968, EC 3.1.3.5). Catalysed by 5'/3'-nucleotidase: surE.
  dGMP <=> dGDP. ATP + dGMP <=> ADP + dGDP (R02090, EC 2.7.4.8). Catalysed by guanylate kinase: gmk.
  N6-Succino-2-amino-2'-deoxyadenylate => dZMP. N6-Succino-2-amino-2'-deoxyadenylate <=> dZMP + Fumarate (R12851, EC 4.3.2.2). Catalysed by adenylosuccinate lyase: HNI00_16240.
  dZMP => dZDP. dZMP + ATP <=> dZDP + ADP (R12852, EC 2.7.4.8). Catalysed by guanylate kinase: gmk.
  dZDP => dZTP. dZDP + ATP <=> dZTP + ADP (R12853, EC 2.7.4.6). Catalysed by nucleoside-diphosphate kinase: ndk.
  GTP => Guanosine 3'-diphosphate 5'-triphosphate. ATP + GTP <=> AMP + Guanosine 3'-diphosphate 5'-triphosphate (R00429, EC 2.7.6.5). Catalysed by GTP diphosphokinase / guanosine-3',5'-bis(diphosphate) 3'-diphosphatase: HNI00_02800.
  Guanosine 3'-diphosphate 5'-triphosphate <=> Guanosine 3',5'-bis(diphosphate). Guanosine 3'-diphosphate 5'-triphosphate + H2O <=> Guanosine 3',5'-bis(diphosphate) + Orthophosphate (R03409, EC 3.6.1.11, 3.6.1.40). Catalysed by exopolyphosphatase / guanosine-5'-triphosphate,3'-diphosphate pyrophosphatase: HNI00_05880.
  Guanosine 3',5'-bis(diphosphate) <=> GDP. Guanosine 3',5'-bis(diphosphate) + H2O <=> GDP + Diphosphate (R00336, EC 3.1.7.2). Catalysed by GTP diphosphokinase / guanosine-3',5'-bis(diphosphate) 3'-diphosphatase: HNI00_02800.
  GTP => 3',5'-Cyclic GMP. GTP <=> 3',5'-Cyclic GMP + Diphosphate (R00434, EC 4.6.1.1). Catalysed by adenylate cyclase: HNI00_00925, HNI00_02315, HNI00_02550, HNI00_05695, HNI00_08280, HNI00_20100.
  GTP => P1,P4-Bis(5'-guanosyl) tetraphosphate. P1,P4-Bis(5'-guanosyl) tetraphosphate + H2O <=> GTP + GMP (R01232, EC 3.6.1.17). Catalysed by bis(5'-nucleosidyl)-tetraphosphatase: HNI00_19085.
  GTP => dGTP. dGTP + Thioredoxin disulfide + H2O <=> GTP + Thioredoxin (R02020, EC 1.17.4.2). Catalysed by ribonucleotide reductase, class II: nrdJ.
  IDP <=> ITP. ATP + IDP <=> ADP + ITP (R00722, EC 2.7.4.6). Catalysed by nucleoside-diphosphate kinase: ndk.
  ITP => IMP. ITP + H2O <=> IMP + Diphosphate (R00720, EC 3.6.1.66). Catalysed by XTP/dITP diphosphohydrolase: rdgB.
  ADP-ribose => D-Ribose 5-phosphate. ADP-ribose + H2O <=> AMP + D-Ribose 5-phosphate (R01054, EC 3.6.1.13, 3.6.1.-). Catalysed by ADP-ribose diphosphatase: HNI00_15120.
  alpha-D-Ribose 1-phosphate <=> D-Ribose 5-phosphate (R01057, EC 5.4.2.2). Catalysed by phosphoglucomutase: HNI00_13550.
  P1,P4-Bis(5'-xanthosyl) tetraphosphate => XTP. P1,P4-Bis(5'-xanthosyl) tetraphosphate + H2O <=> XTP + Xanthosine 5'-phosphate (R02805, EC 3.6.1.17). Catalysed by bis(5'-nucleosidyl)-tetraphosphatase: HNI00_19085.
  XTP => Xanthosine 5'-phosphate. XTP + H2O <=> Xanthosine 5'-phosphate + Diphosphate (R02720, EC 3.6.1.66). Catalysed by XTP/dITP diphosphohydrolase: rdgB.
  dIDP <=> dITP. ATP + dIDP <=> ADP + dITP (R03530, EC 2.7.4.6). Catalysed by nucleoside-diphosphate kinase: ndk.
  dITP => 2'-Deoxyinosine 5'-phosphate. dITP + H2O <=> 2'-Deoxyinosine 5'-phosphate + Diphosphate (R03531, EC 3.6.1.66). Catalysed by XTP/dITP diphosphohydrolase: rdgB.
  3'-AMP => Adenosine. 3'-AMP + H2O <=> Adenosine + Orthophosphate (R01562, EC 3.1.3.6). Catalysed by 5'/3'-nucleotidase: surE.
  Guanosine 3'-phosphate => Guanosine. Guanosine 3'-phosphate + H2O <=> Guanosine + Orthophosphate (R02148, EC 3.1.3.6). Catalysed by 5'/3'-nucleotidase: surE.
  Sulfate => Adenylyl sulfate. ATP + Sulfate <=> Diphosphate + Adenylyl sulfate (R00529, EC 2.7.7.4). Catalysed by sulfate adenylyltransferase: sat (HNI00_05970), sat (HNI00_12765).
  Adenylyl sulfate => 3'-Phosphoadenylyl sulfate. ATP + Adenylyl sulfate <=> ADP + 3'-Phosphoadenylyl sulfate (R00509, EC 2.7.1.25). Catalysed by adenylylsulfate kinase: cysC (HNI00_12770), cysC (HNI00_15165).

[Other genes on the map]
  HNI00_03995: CYTH domain-containing protein
  HNI00_04645: CHASE2 domain-containing protein

[Modules complete in this genome]
  De novo purine biosynthesis, PRPP + glutamine => IMP (M00048)
  Adenine ribonucleotide biosynthesis, IMP => ADP,ATP (M00049)
  Guanine ribonucleotide biosynthesis, IMP => GDP,GTP (M00050)
  PRPP biosynthesis, ribose-5P => PRPP (M00005)
  Guanine ribonucleotide degradation, GMP => Urate (M00959)
  Adenine ribonucleotide degradation, AMP => Urate (M00958)
